Lipoprotein biosynthesis (signal peptide cleavage) in Bifidobacterium xylocopae

Class: Protein modification. Proteins placed by automatic annotation (unreviewed entries).

Other members. Genes: lspA (CRD59_05340, A0A366KBY3)
